Photosynthesis > calvin cycle > NADPH-dependent malate dehydrogenase (NADP-MDH)
Glycine max, MapMan bin assignment (MapMan store resource 533)

Identifier: 1.2.12
Parent bin: Photosynthesis > calvin cycle

Genes assigned to this bin (2):
- LOC100305890 (malate dehydrogenase [NADP], chloroplastic)
- LOC100782567 (malate dehydrogenase [NADP], chloroplastic)
